One subsystem of EMBL GEMs Mesorhizobium plurifarium, a genome-scale metabolic model of Mesorhizobium plurifarium: 10 reactions and 15 genes.
The model file names no subsystems; reactions are grouped by the subsystem or pathway that their identifiers have in BiGG, VMH, KEGG or MetaCyc, so a group may be only a fragment of its pathway.

reaction | equation | compartment | EC | gene rule | PMID
Oxoglutarate dehydrogenase (dihydrolipoamide S-succinyltransferase) | CoA + S Succinyldihydrolipoamide => Succinyl-CoA + Dihydrolipoamide | cytosol | 2.3.1.61 | MPLDJ20_RS22095 or MPLDJ20_RS30255 | -
Succinyl-CoA synthetase (ADP-forming) | ATP + CoA + Succinate <=> ADP + Phosphate + Succinyl-CoA | cytosol | 6.2.1.5 | (MPLDJ20_RS06105 and MPLDJ20_RS06110) or (MPLDJ20_RS06105 and MPLDJ20_RS22105) or (MPLDJ20_RS06110 and MPLDJ20_RS22120) or (MPLDJ20_RS22105 and MPLDJ20_RS22120) | -
Fumarase | Fumarate + H2O <=> L-Malate | cytosol | 4.2.1.2 | MPLDJ20_RS03090 | -
Malate dehydrogenase | L-Malate + NAD+ <=> H+ + NADH + Oxaloacetate | cytosol | 1.1.1.37 | MPLDJ20_RS22125 | -
Citrate synthase | Acetyl-CoA + H2O + Oxaloacetate => Citrate + CoA + H+ | cytosol | 2.3.3.3 | MPLDJ20_RS20695 or MPLDJ20_RS33775 or MPLDJ20_RS33770 | -
Aconitase | Citrate <=> Isocitrate | cytosol | 4.2.1.3 | MPLDJ20_RS22375 or MPLDJ20_RS15365 | -
Aconitase (half-reaction B, Isocitrate hydro-lyase) | Cis-Aconitate + H2O <=> Isocitrate | cytosol | 4.2.1.3 | MPLDJ20_RS22375 | -
Isocitrate dehydrogenase (NADP) | Isocitrate + NADP+ <=> 2-Oxoglutarate + CO2 + NADPH | cytosol | 1.1.1.42 | MPLDJ20_RS03895 | -
Aconitase (half-reaction A, Citrate hydro-lyase) | Citrate <=> Cis-Aconitate + H2O | cytosol | 4.2.1.3 | MPLDJ20_RS22375 | -
Succinate dehydrogenase | FADH2 + Fumarate => FAD + Succinate | cytosol | 1.3.5.1 | MPLDJ20_RS17630 | -

Subsystem: Citric Acid Cycle